Tricarboxylic acid cycle in Flavobacterium suncheonense GH29-5 = DSM 17707

Class: Carbohydrate metabolism. Proteins placed by automatic annotation (unreviewed entries).

Sub-pathway: (S)-malate from fumarate
Step 1 of 1: fumarate hydratase (EC 4.2.1.2). Genes: fumC (Q764_04665, A0A0A2MB48)
  (S)-malate = fumarate + H2O [RHEA:12460]

Sub-pathway: oxaloacetate from (S)-malate (quinone route)
Step 1 of 1: malate dehydrogenase (quinone) (EC 1.1.5.4). Genes: mqo (Q764_03340, A0A0A2MPC6)
  (S)-malate + a quinone = a quinol + oxaloacetate [RHEA:46012]

Sub-pathway: isocitrate from oxaloacetate
Step 1 of 2: citrate synthase (unknown stereospecificity) (EC 2.3.3.16); citrate (Si)-synthase (EC 2.3.3.1). Genes: gltA (Q764_08250, A0A0A2MCK4)
  oxaloacetate + acetyl-CoA + H2O = citrate + CoA + H(+) [RHEA:16845]
Step 2 of 2: aconitate hydratase (EC 4.2.1.3). Genes: Q764_07705 (A0A0A2MAF3)
  citrate = D-threo-isocitrate [RHEA:10336]

Sub-pathway: succinate from succinyl-CoA (ligase route)
Step 1 of 1: succinate--CoA ligase (ADP-forming) (EC 6.2.1.5); succinate--CoA ligase (GDP-forming) (EC 6.2.1.4). Genes: sucD (Q764_05305, A0A0A2MEH1), sucC (Q764_00710, A0A0A2MGI8)
  succinate + ATP + CoA = succinyl-CoA + ADP + phosphate [RHEA:17661]
  GTP + succinate + CoA = succinyl-CoA + GDP + phosphate [RHEA:22120]
